Ether lipid metabolism in Cryptococcus neoformans
Subsystem of Cryptococcus neoformans var. grubii H99 (sysyboom/iCNG99), a genome-scale metabolic model of Cryptococcus neoformans. It holds 12 reactions and 10 genes.

- O-1-Alk-1-enyl-2-acyl-sn-glycero-3-phosphoethanolamine + H2O + H+ => Ethanolamine + 2-Acyl-1-(1-alkenyl)-sn-glycero-3-phosphate in the cytoplasm. rxn07262 (EC 3.1.4.4), encoded by CNAG_06812 or CNAG_02407. homology;annotation
- CDP-choline + 1-Alkyl-2-acetyl-sn-glycerol => CMP + 2-Acetyl-1-alkyl-sn-glycero-3-phosphocholine in the cytoplasm. CDP-choline:1-alkyl-2-acetylglycerol cholinephosphotransferase (EC 2.7.8.2), encoded by CNAG_06543.
- H2O + 2-Acetyl-1-alkyl-sn-glycero-3-phosphocholine => H+ + Acetate + 1-Organyl-2-lyso-sn-glycero-3-phosphocholine in the cytoplasm. 1-Alkyl-2-acetyl-sn-glycero-3-phosphocholine acetohydrolase (EC 3.1.1.47), encoded by CNAG_03493 or CNAG_07440. homology;annotation
- Acetyl-CoA + 1-Organyl-2-lyso-sn-glycero-3-phosphocholine => CoA + 2-Acetyl-1-alkyl-sn-glycero-3-phosphocholine in the cytoplasm. Acetyl-CoA:1-alkyl-sn-glycero-3-phosphocholine 2-O-acetyltransferase (EC 2.3.1.67), encoded by CNAG_00365. homology;annotation
- O-1-Alk-1-enyl-2-acyl-sn-glycero-3-phosphoethanolamine + H+ + CMP <=> CDP-ethanolamine + 1-Alkenyl-2-acylglycerol in the cytoplasm. rxn07261 (EC 2.7.8.1), encoded by CNAG_06543. homology;annotation
- CDP-ethanolamine + 1-Alkyl-2-acylglycerol => H+ + CMP + 1-Alkyl-2-acylglycerophosphoethanolamine in the cytoplasm. CDPethanolamine:1-alkyl-2-acylglycerol ethanolaminephosphotransferase (EC 2.7.8.1), encoded by CNAG_06543. homology;annotation
- CDP-choline + 1-Alkyl-2-acylglycerol => CMP + 1-Radyl-2-acyl-sn-glycero-3-phosphocholine in the cytoplasm. rxn07266 (EC 2.7.8.2), encoded by CNAG_06543.
- H2O + 1-Radyl-2-acyl-sn-glycero-3-phosphocholine => H+ + Carboxylate + 1-Organyl-2-lyso-sn-glycero-3-phosphocholine in the cytoplasm. plasmanylcholine 2-acylhydrolase (EC 3.1.1.4), encoded by CNAG_02312 or CNAG_00488.
- O-Alkylglycerone phosphate + NADPH + H+ => NADP+ + 1-Alkyl-sn-glycero-3-phosphate in the cytoplasm. rxn06663 (EC 1.1.1.101), encoded by CNAG_03555.
- H2O + 1-(1-Alkenyl)-sn-glycero-3-phosphoethanolamine => H+ + Ethanolamine phosphate + 1-(1-Alkenyl)-sn-glycerol in the nucleus. Lysoplasmalogen ethanolamine phosphohydrolase (EC 3.1.4.-), encoded by CNAG_03078.
- H2O + H+ + 1-(1-Alkenyl)-sn-glycero-3-phosphoethanolamine => Ethanolamine + 1-(1-Alkenyl)-sn-glycero-3-phosphate in the nucleus. 1-(1-Alkenyl)-sn-glycero-3-phosphoethanolamine ethanolaminehydrolase (EC 3.1.4.39), encoded by CNAG_03078.
- O-1-Alk-1-enyl-2-acyl-sn-glycero-3-phosphoethanolamine + H2O => H+ + Carboxylate + 1-(1-Alkenyl)-sn-glycero-3-phosphoethanolamine in the cytoplasm. plasmenylethanolamine 2-acylhydrolase (EC 3.1.1.4), encoded by CNAG_02312 or CNAG_00488.